Propanoate metabolism in Eubacterium oxidoreducens DSM 3217
Subsystem of AGORA2 Eubacterium oxidoreducens DSM 3217, a genome-scale metabolic model of Eubacterium oxidoreducens DSM 3217, version 2.01. It holds 4 reactions and 6 genes.

reaction | equation | compartment | EC | gene rule | PMID
Acetoacetyl Coenzyme A:Acetate Coa-Transferase | Acetoacetate + ATP + CoA => Acetoacetyl-CoA + AMP + Diphosphate | cytosol | 6.2.1.16 | (BLS20_RS03780 or BLS20_RS05795) and unknown gene | -
2-Oxobutanoate formate lyase | 2-Oxobutanoate + CoA => Formate + Propanoyl-CoA | cytosol | 2.3.1.54 | BLS20_RS00945 or BLS20_RS08460 | -
Phosphate acetyltransferase | phosphate + Propanoyl-CoA => CoA + Propanoyl phosphate | cytosol | 2.3.1.8 | BLS20_RS07560 | -
Propionate kinase | ADP + Propanoyl phosphate <=> ATP + Propionate | cytosol | 2.7.2.1 | BLS20_RS07555 | -